Protein homeostasis > autophagy > initiation complex > kinase component ATG1
Calamus simplicifolius, MapMan bin assignment (PLAZA 5.0)

Identifier: 19.3.1.1
Parent bin: Protein homeostasis > autophagy > initiation complex

Genes assigned to this bin (4):
CALSI_Maker00005746, CALSI_Maker00013978, CALSI_Maker00014409, CALSI_Maker00049034
